A KEGG organism pathway
Organism: Helicobacter gastrofelis (Prokaryotes > Bacteria > Campylobacterota > Helicobacter)
The steps and any description are KEGG's general ones. This genome's genes are matched to them by orthology.
Only part of this genome's gene assignments is listed here.

## Reactions
- Acetyl-CoA => Malonyl-CoA. ATP + Acetyl-CoA + HCO3- <=> ADP + Orthophosphate + Malonyl-CoA (R00742, EC 6.4.1.2). Catalysed by acetyl-CoA carboxylase, biotin carboxylase subunit: accC_1 (NHP190012_06840), accC_2 (NHP190012_12640); acetyl-CoA carboxylase carboxyl transferase subunit beta: accD (NHP190012_11390); acetyl-CoA carboxylase biotin carboxyl carrier protein: accB (NHP190012_06830).
- Succinate <=> Fumarate. Quinone + Succinate <=> Hydroquinone + Fumarate (R02164, EC 1.3.5.1). Catalysed by succinate dehydrogenase flavoprotein subunit: frdA (NHP190012_06370); succinate dehydrogenase iron-sulfur subunit: frdB (NHP190012_06360); succinate dehydrogenase subunit C: frdC (NHP190012_06380).
- Fumarate <=> (S)-Malate. (S)-Malate <=> Fumarate + H2O (R01082, EC 4.2.1.2). Catalysed by fumarate hydratase, class II: fumC (NHP190012_10410).
- Acetoacetyl-CoA => Acetyl-CoA. 2 Acetyl-CoA <=> CoA + Acetoacetyl-CoA (R00238, EC 2.3.1.9). Catalysed by acetyl-CoA C-acetyltransferase: fadA (NHP190012_05980).
- Acetyl-CoA => Pyruvate. 2 Reduced ferredoxin + Acetyl-CoA + CO2 + 2 H+ <=> 2 Oxidized ferredoxin + Pyruvate + CoA (R01196, EC 1.2.7.1, 1.2.7.11). Catalysed by pyruvate ferredoxin oxidoreductase delta subunit: porD (NHP190012_07110); 2-oxoglutarate/2-oxoacid ferredoxin oxidoreductase subunit alpha: oorA (NHP190012_14500); 2-oxoglutarate/2-oxoacid ferredoxin oxidoreductase subunit beta: oorB (NHP190012_14510).
- Acetyl-CoA => Pyruvate. Pyruvate + CoA + Oxidized flavodoxin <=> Acetyl-CoA + CO2 + Reduced flavodoxin (R10866, EC 1.2.8.1). Catalysed by pyruvate synthase (flavodoxin) subunit B: porB (NHP190012_07090); pyruvate synthase (flavodoxin) subunit C: porG (NHP190012_07120); pyruvate synthase (flavodoxin) subunit D: porD.
- Phosphoenolpyruvate => Oxaloacetate. Orthophosphate + Oxaloacetate <=> H2O + Phosphoenolpyruvate + CO2 (R00345, EC 4.1.1.31). Catalysed by phosphoenolpyruvate carboxylase: NHP190012_09400.
- Succinyl-CoA => 2-Oxoglutarate. 2 Reduced ferredoxin + Succinyl-CoA + CO2 + 2 H+ <=> 2 Oxidized ferredoxin + 2-Oxoglutarate + CoA (R01197, EC 1.2.7.11, 1.2.7.3). Catalysed by 2-oxoglutarate/2-oxoacid ferredoxin oxidoreductase subunit alpha: oorA; 2-oxoglutarate/2-oxoacid ferredoxin oxidoreductase subunit beta: oorB; 2-oxoglutarate ferredoxin oxidoreductase subunit delta: oorD (NHP190012_14490); 2-oxoglutarate ferredoxin oxidoreductase subunit gamma: oorC (NHP190012_14520).
- 2-Oxoglutarate => Isocitrate. Isocitrate + NADP+ <=> 2-Oxoglutarate + CO2 + NADPH + H+ (R00267, EC 1.1.1.42). Catalysed by isocitrate dehydrogenase: icd (NHP190012_08870).
- Isocitrate => cis-Aconitate. Isocitrate <=> cis-Aconitate + H2O (R01900, EC 4.2.1.3). Catalysed by aconitate hydratase 2 / 2-methylisocitrate dehydratase: acnB (NHP190012_12440).
- cis-Aconitate => Citrate. Citrate <=> cis-Aconitate + H2O (R01325, EC 4.2.1.3). Catalysed by aconitate hydratase 2 / 2-methylisocitrate dehydratase: acnB.
- 10-Formyltetrahydrofolate => 5,10-Methenyltetrahydrofolate. 5,10-Methenyltetrahydrofolate + H2O <=> 10-Formyltetrahydrofolate + H+ (R01655, EC 3.5.4.9). Catalysed by methylenetetrahydrofolate dehydrogenase (NADP+) / methenyltetrahydrofolate cyclohydrolase: folD (NHP190012_03160).
- 5,10-Methenyltetrahydrofolate => 5,10-Methylenetetrahydrofolate. 5,10-Methylenetetrahydrofolate + NADP+ <=> 5,10-Methenyltetrahydrofolate + NADPH (R01220, EC 1.5.1.5). Catalysed by methylenetetrahydrofolate dehydrogenase (NADP+) / methenyltetrahydrofolate cyclohydrolase: folD.
- Acetyl-CoA <=> Acetyl phosphate. Acetyl-CoA + Orthophosphate <=> CoA + Acetyl phosphate (R00230, EC 2.3.1.8). Catalysed by phosphate acetyltransferase: pta (NHP190012_05550).

Name of this pathway: Carbon fixation pathways in prokaryotes - Helicobacter gastrofelis
KEGG pathway hga00720
Class: Metabolism > Energy metabolism

Carbon fixation is an important pathway for autotrophs living in various environments. Plants and cyanobacteria fix CO2 as organic compounds using solar energy mainly by the reductive pentose phosphate cycle (also called Calvin cycle, Calvin-Benson cycle, or Calvin-Benson-Bassham cycle). There are, at least, five additional carbon fixation pathways known to exist in autotrophic bacteria and archaea, which differ in reducing compounds, energy source, and oxygen sensitivity of enzymes. (i) The reductive citric acid cycle (Arnon-Buchanan cycle) is found in microaerophiles and anaerobes, such as green sulfur bacteria. In one complete turn of this cycle, four molecules of CO2 are fixed by the enzymes that are sensitive to oxygen, resulting in the production of one molecule of oxaloacetate, which is itself an intermediate of the cycle. (ii) The reductive acetyl-CoA pathway (Wood-Ljungdahl pathway) is found in strictly anaerobic bacteria and archaea (Proteobacteria, Planctomycetes, Spirochaetes, and Euryarchaeota), some of which are methane-forming. A bifunctional enzyme, carbon monoxide dehydrogenase/acetyl-CoA synthase, catalyzes the reactions from CO2 to CO and from CO2 to a methyl group, and then to generate acetyl-CoA. (iii) The 3-hydroxypropionate bicycle is found in some green non-sulphur bacteria of the family Chloroflexaceae. In one complete turn of this bicycle, three molecules of bicarbonate are converted into one molecule of pyruvate. In addition, this bicycle provides the secondary benefit of useful intermediates for biosynthesis: acetyl-CoA, glyoxylate, and succinyl-CoA. (iv) The hydroxypropionate-hydroxybutyrate cycle is found in aerobic Crenarchaeota, Acidianus, Metallosphaera, and Sulfolobales. Some of the intermediates and the carboxylation reactions are the same as in the 3-hydroxypropionate bicycle. One complete turn of this cycle generates two molecules of acetyl-CoA, one of which is reutilized in the the cycle and the other is removed for cell material biosynthesis. (v) The dicarboxylate-hydroxybutyrate cycle was named after its intermediates: succinate (a kind of dicarboxylate) and hydroxybutyrate. This cycle has been found only in Ignicoccus hospitals, a strictly anaerobic hyperthermophilic archaea. Recent genome study suggests that this cycle may exist in Desulfurococcales (to which Ignicoccus belongs) and Thermoproteales (a taxon close to the origin of archaea). The first half of the cycle, from acetyl-CoA to succinate-CoA, corresponds to the reductive citric acid cycle and the latter half of the cycle, from succinate-CoA to two molecules of acetyl-CoA, corresponds to the hydroxypropionate-hydroxybutyrate cycle.

## Modules complete in this genome
- Phosphate acetyltransferase-acetate kinase pathway, acetyl-CoA => acetate (M00579)
